# Bacterial secretion system - Chlamydia poikilotherma
KEGG pathway chla03070
Organism: Chlamydia poikilotherma (Prokaryotes > Bacteria > Chlamydiota > Chlamydia)
Derived from the reference map by orthology, which does not show that the pathway is active here.
Class: Environmental Information Processing > Membrane transport

## Genes
C834K_0039: Flagellar FliJ protein [K04056]
pulD_1 (C834K_0043): Pullulanase secretion envelope pulD,putative outer membrane porin HofQ,Type II secretory pathway, component HofQ,type II secretion system protein D,Bacterial type II and III secretion system protein [K03219]
C834K_0483: type III secretion regulator YopN/LcrE/InvE/MxiC,HrpJ-like domain [K04058]
prgK (C834K_0963): Lipoprotein prgK precursor,flagellar MS-ring protein,Type III secretory pathway, lipoprotein EscJ,type III secretion apparatus lipoprotein, YscJ/HrcJ family,Secretory protein of YscJ/FliF family [K03222]
fliP (C834K_0966): Flagellar biosynthetic protein fliP precursor,type III secretion system protein,Type III secretory pathway, component EscR,type III secretion apparatus protein, YscR/HrcR family,FliP family [K03226]
fliQ (C834K_0967): Flagellar biosynthetic protein FliQ,flagellar biosynthesis protein FliQ,Type III secretory pathway, component EscS,type III secretion protein, HrpO family,Bacterial export proteins, family 3 [K03227]
C834K_0968: flagellar biosynthesis protein FliR,Type III secretory pathway, component EscT,type III secretion apparatus protein SpaR/YscT/HrcT,Bacterial export proteins, family 1 [K03228]
yscU (C834K_0485): Yop proteins translocation protein U,type III secretion system protein,type III secretion protein, YscU/HrpY family,FlhB HrpN YscU SpaS Family [K03229]
invA (C834K_0484): Invasion protein invA,type III secretion system protein InvA,Type III secretory pathway, component EscV,type III secretion protein, HrcV family,FHIPEP family [K03230]
yscN (C834K_0038): Probable ATP synthase YscN,type III secretion system ATPase,F0F1-type ATP synthase, beta subunit,ATPase FliI/YscN family,ATP synthase alpha/beta family, nucleotide-binding domain [K03224; EC 7.4.2.8]
C834K_0965: type III secretion system protein,type III secretion apparatus protein, HrpE/YscL family,Flagellar assembly protein FliH [K03223]
pulD_2 (C834K_0976): Pullulanase secretion envelope pulD,putative outer membrane porin HofQ,Type II secretory pathway, component HofQ,type II secretion system protein D,Bacterial type II and III secretion system protein [K02453]
epsF (C834K_0974): Cholera toxin secretion protein epsF,type IV pilin biogenesis protein,type II secretion system protein F,Bacterial type II secretion system protein F domain [K02455]
epsE (C834K_0975): Type II traffic warden ATPase,hypothetical protein,Type II secretory pathway, ATPase PulE/Tfp pilus assembly pathway, ATPase PilB,type II secretion system protein E,Type II/IV secretion system protein [K02454; EC 7.4.2.8]
secDF (C834K_0191): hypothetical protein,bifunctional preprotein translocase subunit SecD/SecF,protein-export membrane protein, SecD/SecF family,Protein export membrane protein [K12257]
C834K_0717: preprotein translocase subunit SecE,preprotein translocase, SecE subunit,SecE/Sec61-gamma subunits of protein translocation complex [K03073]
secG (C834K_0335): Preprotein translocase band 1 subunit,preprotein translocase subunit SecG,preprotein translocase, SecG subunit,Preprotein translocase SecG subunit [K03075]
secY (C834K_0118): hypothetical protein,preprotein translocase subunit SecY,Preprotein translocase subunit SecY,preprotein translocase, SecY subunit,SecY translocase [K03076]
yajC (C834K_0905): hypothetical protein,preprotein translocase subunit YajC,preprotein translocase, YajC subunit,Preprotein translocase subunit [K03210]
yidC (C834K_0497): Oxa1Ec,putative inner membrane protein translocase component YidC,membrane protein insertase, YidC/Oxa1 family,60Kd inner membrane protein [K03217]
secA (C834K_0953): hypothetical protein,preprotein translocase subunit SecA,Predicted metal-binding protein related to the C-terminal domain of SecA,preprotein translocase, SecA subunit,SecA DEAD-like domain [K03070; EC 7.4.2.8]
ftsY (C834K_0809): Cell division protein FtsY,signal recognition particle-docking protein FtsY,Signal recognition particle GTPase,signal recognition particle-docking protein FtsY,SRP54-type protein, GTPase domain [K03110]
ffh (C834K_0676): p48,signal recognition particle protein,Signal recognition particle GTPase,signal recognition particle protein,SRP54-type protein, GTPase domain [K03106; EC 3.6.5.4]
